Organism: Candidatus Tokpelaia hoelldoblerii, genome GCA_002005325.1 (Alphaproteobacteria); 2 of 5 orthologous groups of one pathway present.

- Apt, Adenine/guanine phosphoribosyltransferases (COG0503; EC 2.4.2.7): BHV28_06110 (AQS41316.1, 164 aa), BHV28_12120 (AQS41898.1, 156 aa)
  AMP + diphosphate = 5-phospho-alpha-D-ribose 1-diphosphate + adenine
- HptA, Hypoxanthine-guanine phosphoribosyltransferase (COG0634; EC 2.4.2.8): BHV28_15400 (AQS42220.1, 187 aa)
  IMP + diphosphate = hypoxanthine + 5-phospho-alpha-D-ribose 1-diphosphate
Not found in this genome: DeoD (COG0813), XapA (COG0005), Hpt1 (COG2236)

Pathway or system: Purine salvage.
